Pathway: Methane metabolism - Candidatus Methanoplasma termitum
KEGG pathway mear00680
Organism: Candidatus Methanoplasma termitum (Prokaryotes > Archaea > Thermoplasmatota > Methanoplasma)
The steps and any description are KEGG's general ones. This genome's genes are matched to them by orthology.
Class: Metabolism > Energy metabolism

Methanogenesis, methanol => methane (module M00356, complete in this genome):
1. Methanol => 2-(Methylthio)ethanesulfonate. Methanol + Coenzyme M <=> 2-(Methylthio)ethanesulfonate + H2O (R09098, EC 2.1.1.246, 2.1.1.90). Catalysed by methanol---5-hydroxybenzimidazolylcobamide Co-methyltransferase: mtaB (Mpt1_c05090); [methyl-Co(III) methanol/glycine betaine-specific corrinoid protein]:coenzyme M methyltransferase: mtAA1 (Mpt1_c01960); methanol corrinoid protein: mtaC (Mpt1_c05100).
2. 2-(Methylthio)ethanesulfonate + Coenzyme B => Methane + Coenzyme M 7-mercaptoheptanoylthreonine-phosphate heterodisulfide. Coenzyme B + 2-(Methylthio)ethanesulfonate <=> Coenzyme M 7-mercaptoheptanoylthreonine-phosphate heterodisulfide + Methane (R04541, EC 2.8.4.1). Catalysed by methyl-coenzyme M reductase alpha subunit: mcrA (Mpt1_c02010); methyl-coenzyme M reductase beta subunit: mcrB (Mpt1_c01980); methyl-coenzyme M reductase gamma subunit: mrtG (Mpt1_c02000).
3. Coenzyme M 7-mercaptoheptanoylthreonine-phosphate heterodisulfide => Coenzyme B. Coenzyme B + Coenzyme M + 2 Oxidized ferredoxin <=> Coenzyme M 7-mercaptoheptanoylthreonine-phosphate heterodisulfide + 2 Reduced ferredoxin + 2 H+ (R11931, EC 1.8.7.3). Catalysed by heterodisulfide reductase subunit A2: hdrA (Mpt1_c10580); heterodisulfide reductase subunit B2: hdrB1 (Mpt1_c02970), hdrB2 (Mpt1_c08830); heterodisulfide reductase subunit C2: hdrC1 (Mpt1_c02960), hdrC2 (Mpt1_c08840). Alternatively: Coenzyme M 7-mercaptoheptanoylthreonine-phosphate heterodisulfide + Dihydromethanophenazine <=> Coenzyme B + Coenzyme M + Methanophenazine (R04540, EC 1.8.98.1). Catalysed by heterodisulfide reductase subunit D: hdrD2 (Mpt1_c14100). Alternatively: Coenzyme B + Coenzyme M + 2 Coenzyme F420 + 2 Reduced ferredoxin + 2 H+ <=> Coenzyme M 7-mercaptoheptanoylthreonine-phosphate heterodisulfide + 2 Reduced coenzyme F420 + 2 Oxidized ferredoxin (R11928, EC 1.8.98.4). Catalysed by heterodisulfide reductase subunit A2: hdrA; heterodisulfide reductase subunit B2: hdrB1, hdrB2; heterodisulfide reductase subunit C2: hdrC1, hdrC2. Alternatively: Coenzyme B + Coenzyme M + 2 Reduced ferredoxin + 2 H+ <=> Coenzyme M 7-mercaptoheptanoylthreonine-phosphate heterodisulfide + 2 Oxidized ferredoxin + 2 Hydrogen (R11943, EC 1.8.98.5). Catalysed by heterodisulfide reductase subunit A2: hdrA; heterodisulfide reductase subunit B2: hdrB1, hdrB2; heterodisulfide reductase subunit C2: hdrC1, hdrC2; F420-non-reducing hydrogenase large subunit: mvhA (Mpt1_c10550); F420-non-reducing hydrogenase iron-sulfur subunit: vhcD (Mpt1_c10570); F420-non-reducing hydrogenase small subunit: mvhG (Mpt1_c10560). Alternatively: Coenzyme B + Coenzyme M + 2 Reduced ferredoxin + 2 CO2 + 2 H+ <=> Coenzyme M 7-mercaptoheptanoylthreonine-phosphate heterodisulfide + 2 Oxidized ferredoxin + 2 Formate (R11944, EC 1.8.98.6). Catalysed by heterodisulfide reductase subunit A2: hdrA; heterodisulfide reductase subunit B2: hdrB1, hdrB2; heterodisulfide reductase subunit C2: hdrC1, hdrC2; F420-non-reducing hydrogenase iron-sulfur subunit: vhcD.

Methanogenesis, methylamine/dimethylamine/trimethylamine => methane (module M00563, partly present):
1. Methylamine => 2-(Methylthio)ethanesulfonate. Methylamine + Coenzyme M <=> Ammonia + 2-(Methylthio)ethanesulfonate (R09998, EC 2.1.1.248). Catalysed by methylamine---corrinoid protein Co-methyltransferase: mtmB11 (Mpt1_c05730), mtmB13 (Mpt1_c05760).
2. New starting compound: Dimethylamine => 2-(Methylthio)ethanesulfonate. Reaction R09999. No gene is listed for this step.
3. New starting compound: Trimethylamine => 2-(Methylthio)ethanesulfonate. Trimethylamine + Coenzyme M <=> 2-(Methylthio)ethanesulfonate + Dimethylamine (R09124, EC 2.1.1.247, 2.1.1.250). Catalysed by trimethylamine corrinoid protein: mttC1 (Mpt1_c05770).
4. 2-(Methylthio)ethanesulfonate + Coenzyme B => Methane + Coenzyme M 7-mercaptoheptanoylthreonine-phosphate heterodisulfide. Reaction R04541 (mcrA, mcrB, mrtG), as in step 2 of module M00356.
5. Coenzyme M 7-mercaptoheptanoylthreonine-phosphate heterodisulfide => Coenzyme B. Reaction R11931 (hdrA, hdrB1, hdrB2, hdrC1, hdrC2), as in step 3 of module M00356. Alternatively: Reaction R04540 (hdrD2), as in step 3 of module M00356. Alternatively: Reaction R11928 (hdrA, hdrB1, hdrB2, hdrC1, hdrC2), as in step 3 of module M00356. Alternatively: Reaction R11943 (hdrA, hdrB1, hdrB2, hdrC1, hdrC2, mvhA, vhcD, mvhG), as in step 3 of module M00356. Alternatively: Reaction R11944 (hdrA, hdrB1, hdrB2, hdrC1, hdrC2, vhcD), as in step 3 of module M00356.

Serine biosynthesis, glycerate-3P => serine (module M00020, partly present):
1. 3-Phospho-D-glycerate => 3-Phosphonooxypyruvate. 3-Phospho-D-glycerate + NAD+ <=> 3-Phosphonooxypyruvate + NADH + H+ (R01513, EC 1.1.1.95). Catalysed by D-3-phosphoglycerate dehydrogenase / 2-oxoglutarate reductase: Mpt1_c13080.
2. 3-Phosphonooxypyruvate => O-Phospho-L-serine. Reaction R04173. No gene is listed for this step.
3. O-Phospho-L-serine => L-Serine. O-Phospho-L-serine + H2O <=> L-Serine + Orthophosphate (R00582, EC 3.1.3.3). Catalysed by phosphoserine phosphatase: Mpt1_c13640.

Further reactions:
* Glycine => L-Serine. 5,10-Methylenetetrahydrofolate + Glycine + H2O <=> Tetrahydrofolate + L-Serine (R00945, EC 2.1.2.1). Catalysed by glycine hydroxymethyltransferase: glyA (Mpt1_c07180).
* 2-Phospho-D-glycerate <=> Phosphoenolpyruvate. 2-Phospho-D-glycerate <=> Phosphoenolpyruvate + H2O (R00658, EC 4.2.1.11). Catalysed by enolase 1/2/3: eno (Mpt1_c03940).
* CO2 => Formylmethanofuran. Formylmethanofuran + 2 Oxidized ferredoxin + H2O <=> Methanofuran + 2 Reduced ferredoxin + CO2 + 2 H+ (R03015, EC 1.2.7.12). Catalysed by formylmethanofuran dehydrogenase subunit E: Mpt1_c07970.
* Acetate <=> Acetyl-CoA. ATP + Acetate + CoA <=> AMP + Diphosphate + Acetyl-CoA (R00235, EC 6.2.1.1). Catalysed by acetyl-CoA synthetase: acsA1 (Mpt1_c02160), acsA3 (Mpt1_c07470).
* Glycerone phosphate <=> D-Fructose 1,6-bisphosphate. D-Fructose 1,6-bisphosphate <=> Glycerone phosphate + D-Glyceraldehyde 3-phosphate (R01068, EC 4.1.2.13). Catalysed by fructose 1,6-bisphosphate aldolase/phosphatase: Mpt1_c07310; fructose-bisphosphate aldolase / 2-amino-3,7-dideoxy-D-threo-hept-6-ulosonate synthase: aroA'1 (Mpt1_c09850), aroA'2 (Mpt1_c10430).
* D-Fructose 1,6-bisphosphate => D-Fructose 6-phosphate. D-Fructose 1,6-bisphosphate + H2O <=> D-Fructose 6-phosphate + Orthophosphate (R00762, EC 3.1.3.11). Catalysed by fructose 1,6-bisphosphate aldolase/phosphatase: Mpt1_c07310.
* D-Ribulose 5-phosphate + Formaldehyde <=> D-arabino-Hex-3-ulose 6-phosphate (R05338, EC 4.1.2.43). Catalysed by 3-hexulose-6-phosphate synthase / 6-phospho-3-hexuloisomerase: faeB (Mpt1_c14440).
* D-arabino-Hex-3-ulose 6-phosphate <=> D-Fructose 6-phosphate (R05339, EC 5.3.1.27). Catalysed by 6-phospho-3-hexuloisomerase: phi (Mpt1_c00380); 3-hexulose-6-phosphate synthase / 6-phospho-3-hexuloisomerase: faeB.
* CO2 <=> CO. CO + H2O + 2 Oxidized ferredoxin <=> CO2 + 2 Reduced ferredoxin + 2 H+ (R07157, EC 1.2.7.4). Catalysed by anaerobic carbon-monoxide dehydrogenase catalytic subunit: Mpt1_c02980.
* L-Serine => 5,10-Methylenetetrahydromethanopterin. L-Serine + 5,6,7,8-Tetrahydromethanopterin <=> 5,10-Methylenetetrahydromethanopterin + Glycine + H2O (R09099, EC 2.1.2.1). Catalysed by glycine hydroxymethyltransferase: glyA.
* 2-Phospho-D-glycerate <=> 3-Phospho-D-glycerate (R01518, EC 5.4.2.12). Catalysed by 2,3-bisphosphoglycerate-independent phosphoglycerate mutase: apgM (Mpt1_c02310), apgM1 (Mpt1_c05450).
* Formylmethanofuran => Formate. Formylmethanofuran + H2O <=> Formate + Methanofuran (R08060, EC 1.2.7.12). Catalysed by formylmethanofuran dehydrogenase subunit E: Mpt1_c07970.
* Acetyl-CoA => Pyruvate. 2 Reduced ferredoxin + Acetyl-CoA + CO2 + 2 H+ <=> 2 Oxidized ferredoxin + Pyruvate + CoA (R01196, EC 1.2.7.1). Catalysed by pyruvate ferredoxin oxidoreductase alpha subunit: porA (Mpt1_c07640); pyruvate ferredoxin oxidoreductase beta subunit: porB (Mpt1_c07630); pyruvate ferredoxin oxidoreductase delta subunit: porD (Mpt1_c07650); pyruvate ferredoxin oxidoreductase gamma subunit: porG (Mpt1_c07660).
* Pyruvate => Phosphoenolpyruvate. ATP + Pyruvate + H2O <=> AMP + Phosphoenolpyruvate + Orthophosphate (R00199, EC 2.7.9.2). Catalysed by pyruvate, water dikinase: ppsA (Mpt1_c07690).

Other genes on the map:
* Mpt1_c06090: methyl coenzyme M reductase system, component A2 [K00400]
* mcrC (Mpt1_c06080): methyl-coenzyme M reductase I operon protein C [K03421]
* mcrD (Mpt1_c01990): methyl-coenzyme M reductase I operon protein D [K03422]

Modules complete in this genome:
* Methanogenesis, methanol => methane (M00356)
